# SFRP4
Organism: Homo sapiens
Modification: phosphorylation
Evidence: text mining, prediction, high-throughput screens or automatic expansion of pathway diagrams; not curated as such by hand; the effect may be indirect
Protein name: Secreted frizzled-related protein 4

Proteins and sites reported downstream:
PTK2: Tyr397 [Sparser; PMID 27542621]